Organism: Zea mays M37W
Source: MaizeGDB_E2P2_M37W E2P2 pathway table (computationally predicted pathway/genome database)

Steps:
1. a CDP-diacylglycerol + myo-inositol => a 1-phosphatidyl-1D-myo-inositol + CMP + H+ (EC 2.7.8.11)
   enzyme: CDP-diacylglycerol--inositol 3-phosphatidyltransferase, encoded by Zm00032ab011350, Zm00032ab285740, Zm00032ab406720
2. a 1-phosphatidyl-1D-myo-inositol + ATP => a 1-phosphatidyl-1D-myo-inositol 3-phosphate + ADP + H+ (EC 2.7.1.137)
   enzyme: phosphatidylinositol 3-kinase, encoded by Zm00032ab183680, Zm00032ab303990, Zm00032ab422540
3. a 1-phosphatidyl-1D-myo-inositol 3-phosphate + ATP => 1-phosphatidyl-1D-myo-inositol 3,5-bisphosphate + ADP + H+ (EC 2.7.1.150)
   enzyme: 1-phosphatidylinositol-3-phosphate 5-kinase, encoded by Zm00032ab019570, Zm00032ab036950, Zm00032ab043420, Zm00032ab079100, Zm00032ab150090, Zm00032ab179650, Zm00032ab182360, Zm00032ab210070, Zm00032ab269200, Zm00032ab292350, Zm00032ab326480, Zm00032ab417180
   follows step 4
4. 1-phosphatidyl-1D-myo-inositol 3,5-bisphosphate + H2O => a 1-phosphatidyl-1D-myo-inositol 3-phosphate + phosphate (EC 3.1.3)
   no enzyme is linked to this step in the database
5. a 1-phosphatidyl-1D-myo-inositol + ATP => a 1-phosphatidyl-1D-myo-inositol 4-phosphate + ADP + H+ (EC 2.7.1.67)
   enzyme: 1-phosphatidylinositol 4-kinase, encoded by Zm00032ab003970, Zm00032ab027860, Zm00032ab104700, Zm00032ab132270, Zm00032ab173630, Zm00032ab223760, Zm00032ab229980, Zm00032ab232890, Zm00032ab289920, Zm00032ab292590, Zm00032ab292600, Zm00032ab302200, Zm00032ab303340, Zm00032ab330640, Zm00032ab348090, Zm00032ab360820, Zm00032ab367220, Zm00032ab396750, Zm00032ab398900, Zm00032ab400570, Zm00032ab453010, Zm00032ab453060
   follows step 1
6. a 1-phosphatidyl-1D-myo-inositol 4-phosphate + ATP => a 1-phosphatidyl-1D-myo-inositol 4,5-bisphosphate + ADP + H+ (EC 2.7.1.68)
   enzyme: 1-phosphatidylinositol-4-phosphate 5-kinase, encoded by Zm00032ab011830, Zm00032ab017760, Zm00032ab017770, Zm00032ab024610, Zm00032ab038930, Zm00032ab046250, Zm00032ab056500, Zm00032ab056700, Zm00032ab096510, Zm00032ab103630, Zm00032ab113870, Zm00032ab181700, Zm00032ab224030, Zm00032ab228250, Zm00032ab236760, Zm00032ab329440, Zm00032ab335420, Zm00032ab344780, Zm00032ab407570, Zm00032ab411280
7. a 1-phosphatidyl-1D-myo-inositol 4,5-bisphosphate + ATP => 1-phosphatidyl-1D-myo-inositol 3,4,5-trisphosphate + ADP + H+ (EC 2.7.1.153)
   no enzyme is linked to this step in the database
8. a 1-phosphatidyl-1D-myo-inositol 4-phosphate + ATP => a 1-phosphatidyl-1D-myo-inositol 3,4-bisphosphate + ADP + H+ (EC 2.7.1.154)
   no enzyme is linked to this step in the database
   follows step 5

Genes (60): Zm00032ab011350, Zm00032ab285740, Zm00032ab406720, Zm00032ab183680, Zm00032ab303990, Zm00032ab422540, Zm00032ab019570, Zm00032ab036950, Zm00032ab043420, Zm00032ab079100, Zm00032ab150090, Zm00032ab179650, Zm00032ab182360, Zm00032ab210070, Zm00032ab269200, Zm00032ab292350, Zm00032ab326480, Zm00032ab417180, Zm00032ab003970, Zm00032ab027860, Zm00032ab104700, Zm00032ab132270, Zm00032ab173630, Zm00032ab223760, Zm00032ab229980, Zm00032ab232890, Zm00032ab289920, Zm00032ab292590, Zm00032ab292600, Zm00032ab302200, Zm00032ab303340, Zm00032ab330640, Zm00032ab348090, Zm00032ab360820, Zm00032ab367220, Zm00032ab396750, Zm00032ab398900, Zm00032ab400570, Zm00032ab453010, Zm00032ab453060, Zm00032ab011830, Zm00032ab017760, Zm00032ab017770, Zm00032ab024610, Zm00032ab038930, Zm00032ab046250, Zm00032ab056500, Zm00032ab056700, Zm00032ab096510, Zm00032ab103630, Zm00032ab113870, Zm00032ab181700, Zm00032ab224030, Zm00032ab228250, Zm00032ab236760, Zm00032ab329440, Zm00032ab335420, Zm00032ab344780, Zm00032ab407570, Zm00032ab411280

Pathway name: 3-phosphoinositide biosynthesis

Identifier: PWY-6352
Synonyms: phosphatidylinositol-3,4-bisphosphate biosynthesis; phosphatidylinositol 3-phosphate biosynthesis; phosphatidylinositol-3,4,5-triphosphate biosynthesis
Pathway class: Phospholipid Biosynthesis
Linked pathways: myo-inositol -> myo-inositol biosynthesis
Evidence in the reference record: computational

Summary (from the reference record of this pathway):
Phosphoinositides play a key role in signal transduction in the eukaryotic cell, transmitting signals from the cell surface to modulate intracellular processes. One well known phosphoinositide pathway produces the secondary messengers D-myo-inositol (1,4,5)-trisphosphate and diacylglycerol and is described in D-myo-inositol (1,4,5)-trisphosphate biosynthesis.

The 3-phosphoinositide pathway described here is another one of the major pathways of intracellular signal transduction. At the center of this pathway are the phosphatidylinositol 3-kinases (PI 3-kinases), enzymes that produce the monophosphate phosphatidylinositol 3-phosphate, the bisphosphate phosphatidylinositol 3,4-bisphosphate and the trisphosphate phosphatidylinositol 3,4,5-trisphosphate, all important compounds in signaling cascades that influences a wide variety of cellular functions.

The 3-phosphoinositide pathway has been implicated in growth factor-dependent mitogenesis, membrane ruffling and glucose uptake, cell proliferation, oncogenic transformation, cell survival, cell migration, and intracellular protein trafficking. [PMID 8086005]. Some of the products of the PI 3-kinases, namely phosphatidylinositol 3,4-bisphosphate and the trisphosphate phosphatidylinositol 3,4,5-trisphosphate, are almost absent in quiescent cells but are produced rapidly upon stimulation by a variety of factors, suggesting a likely function as second messengers. In addition, these compounds do not seem to be substrates for phospholipases C [PMID 2553693], and it has been proposed that they may act via the activation of certain protein kinases such as Akt/RAC/PKB and certain protein kinase C isoforms [PMID 8181054, 7798235].

The enzymes responsible for the generation of 3' phosphoinositides, phosphatidylinositol 3-kinases, have been assigned to three classes based on structural similarity, substrate specificity, and probable mechanism of activation [PMID 9247130].

Class I is composed of heterodimeric enzymes, each containing one catalytic subunit, encoded by PIK3CA, PIK3CB, PIK3CG or PIK3CD, and one regulatory subunit, encoded by PIK3R1, PIK3R2, PIK3R3, PIK3R5 or PIK3R6. Even though all class I enzymes can phosphorylate in vitro phosphatidylinositol, a 1-phosphatidyl-1D-myo-inositol 4-phosphate and a 1-phosphatidyl-1D-myo-inositol 4,5-bisphosphate, only the later is beleived to be the in vivo substrate (EC 2.7.1.153).

Class II enzymes are monomeric proteins that are distinguished by a carboxy-terminal C2 (CalB) Ca2+-binding domain [PMID 9632630], and are encoded by PIK3C2A, PIK3C2B and PIK3C2G. They accept several types of substrates, and are the only mammalian enzyme thought to catalyze EC 2.7.1.154.

Class III enzymes are heterodimeric, composed of a catalytic subunit (PIK3C3) and a regulatory subunit (PIK3R4). These enzymes, which are homologs of the yeast Vps34p protein, can only phosphorylate an L-1-phosphatidyl-inositol (EC 2.7.1.137).
